D-Glutamine and D-glutamate metabolism in unclassified Lachnospiraceae (metagenomic species pangenome msp_1118)
Subsystem of Gut microbiome atlas model msp_1118, a genome-scale metabolic model of unclassified Lachnospiraceae (metagenomic species pangenome msp_1118). It holds 3 reactions.
The model file names no subsystems; reactions are grouped by the subsystem or pathway that their identifiers have in BiGG, VMH, KEGG or MetaCyc, so a group may be only a fragment of its pathway.

- L-Glutamate <=> D-Glutamate in the cytosol. L-Glutamate racemase (EC 5.1.1.3), no gene assigned.
- ATP + D-Glutamate + UDP-N-acetylmuramoyl-L-alanine => ADP + Phosphate + H+ + UDP-N-acetylmuramoyl-L-alanyl-D-glutamate in the cytosol. UDP-N-acetylmuramoyl-L-alanine:D-glutamate ligase(ADP-forming) (EC 6.3.2.9), no gene assigned.
- ATP + L-Alanine + UDP-MurNAc => ADP + Phosphate + H+ + UDP-N-acetylmuramoyl-L-alanine in the cytosol. UDP-N-acetylmuramate:L-alanine ligase (ADP-forming) (EC 6.3.2.8), no gene assigned.